Glycerophospholipid metabolism in Roseovarius albus

Class: Membrane lipid metabolism. Proteins placed by automatic annotation (unreviewed entries).

Member: glycerol-3-phosphate dehydrogenase [NAD(P)(+)] (EC 1.1.1.94); glycerol-3-phosphate dehydrogenase (NAD(+)) (EC 1.1.1.8). Genes: gpsA (ROA7450_03282, A0A1X6ZVK8)
  sn-glycerol 3-phosphate + NAD(+) = dihydroxyacetone phosphate + NADH + H(+) [RHEA:11092]
  sn-glycerol 3-phosphate + NADP(+) = dihydroxyacetone phosphate + NADPH + H(+) [RHEA:11096]
